# Nucleotide excision repair - Campylobacter upsaliensis
KEGG pathway cux03420
Organism: Campylobacter upsaliensis (Prokaryotes > Bacteria > Campylobacterota > Campylobacter)
Derived from the reference map by orthology, which does not show that the pathway is active here.
Class: Genetic Information Processing > Replication and repair

Genes
- mfd (CUP3940_0598): transcription-repair coupling factor [K03723; EC 5.6.2.4]
- uvrA (CUP3940_0445): UvrABC nucleotide excision repair complex, subunit UvrA [K03701]
- uvrB (CUP3940_0514): UvrABC nucleotide excision repair complex, subunit UvrB [K03702]
- uvrC (CUP3940_1255): UvrABC nucleotide excision repair complex, subunit UvrC [K03703]
- CUP3940_0894: UvrD/REP family helicase [K03657; EC 5.6.2.4]
- rep (CUP3940_1237): ATP-dependent DNA helicase [K03657; EC 5.6.2.4]
- ligA (CUP3940_0584): DNA ligase, NAD-dependent [K01972; EC 6.5.1.2]
